Organism: Selaginella moellendorffii
Source: MapMan bin assignment (PLAZA 5.0)

Genes assigned to this bin (1):
- SMO147G0360

MapMan bin: Protein homeostasis > proteolysis > serine-type peptidase activities > S49-class plastidial protease (SppA)
Identifier: 19.4.2.5
Parent bin: Protein homeostasis > proteolysis > serine-type peptidase activities
